A KEGG organism pathway
Organism: Novosphingobium aeonii I1 (Prokaryotes > Bacteria > Alphaproteobacteria > Sphingomonadales)
The steps and any description are KEGG's general ones. This genome's genes are matched to them by orthology.
Only part of this genome's gene assignments is listed here.

[Genes]
* ligD (ACLIMP_16425): bifunctional non-homologous end joining protein LigD [K01971; EC 6.5.1.1]

Name of this pathway: Non-homologous end-joining - Novosphingobium aeonii I1
KEGG pathway naeo03450
Class: Genetic Information Processing > Replication and repair
